Organism: Ananas comosus

Inferred computationally, by protein orthology, from the curated rice pathway; names of forms and residue numbers follow that pathway's proteins.

Steps in order:

Reaction 1: Imidazoleglycerol-phosphate dehydratase
Reaction: D-erythro-imidazole-glycerol-phosphate => imidazole acetol-phosphate + H2O
Compartment: plastid stroma
Catalysed by: LOC109719880, imidazoleglycerol-phosphate dehydratase activity (EC 4.2.1.19)
Where:
  D-erythro-imidazole-glycerol-phosphate = D-erythro-1-(imidazol-4-yl)glycerol 3-phosphate
  imidazole acetol-phosphate = 3-(imidazol-4-yl)-2-oxopropyl dihydrogen phosphate
Followed by: step 2

Reaction 2: Histidinol-phosphate aminotransferase
Reaction: imidazole acetol-phosphate + L-Glu => L-histidinol-phosphate + 2OG
Compartment: plastid stroma
Catalysed by: Aco016417.1.path1, L-histidinol-phosphate:2-oxoglutarate transaminase activity (EC 2.6.1.9)
Where:
  L-Glu = L-glutamate(1-)
  2OG = 2-oxoglutarate(2-)
Followed by: step 3

Reaction 3: Histidinol-phosphatase
Reaction: L-histidinol-phosphate + H2O => L-histidinol + Pi
Compartment: plastid stroma
Catalysed by: LOC109708857, histidinol-phosphatase activity (EC 3.1.3.15)
Followed by: step 4

Reaction 4: Histidinol dehydrogenase
Reaction: L-histidinol + NAD+ => NADH + L-histidinal
Compartment: plastid stroma
Catalysed by: LOC109715805, histidinol dehydrogenase activity (EC 1.1.1.23)
Followed by: step 5

Reaction 5: Histidinol dehydrogenase
Reaction: NAD+ [plastid stroma] + H2O [plastid stroma] + L-histidinal [plastid stroma] => L-His [cytosol] + NADH [plastid stroma]
Catalysed by: LOC109715805 [plastid stroma], histidinol dehydrogenase activity (EC 1.1.1.23)
Where:
  L-His = L-histidine zwitterion

Reaction 6: ATP phosphoribosyltransferase
Reaction: PRPP + ATP => phosphoribosyl-ATP + PPi
Compartment: plastid stroma
Catalysed by: LOC109714454, ATP phosphoribosyltransferase activity (EC 2.4.2.17)
Where:
  PRPP = 5-O-phosphono-alpha-D-ribofuranosyl diphosphate
  phosphoribosyl-ATP = 1-(5-phospho-D-ribosyl)-ATP
Followed by: step 7

Reaction 7: Phosphoribosyl-ATP pyrophosphatase
Reaction: phosphoribosyl-ATP + H2O => PPi + phosphoribosyl-AMP
Compartment: plastid stroma
Catalysed by: Aco014563.1.path1, phosphoribosyl-ATP diphosphatase activity (EC 3.6.1.31)
Where:
  phosphoribosyl-AMP = 1-(5-phospho-beta-D-ribosyl)-5'-AMP
Followed by: step 8

Reaction 8: Phosphoribosyl-AMP cyclohydrolase
Reaction: phosphoribosyl-AMP + H2O => phosphoribosylformiminoAICAR-phosphate
Compartment: plastid stroma
Catalysed by: Aco014563.1.path1, phosphoribosyl-AMP cyclohydrolase activity (EC 3.5.4.19)
Where:
  phosphoribosylformiminoAICAR-phosphate = 1-(5-phospho-beta-D-ribosyl)-5-[(5-phospho-beta-D-ribosylamino)methylideneamino]imidazole-4-carboxamide

Genes (6): Aco014563.1.path1, Aco016417.1.path1, LOC109708857, LOC109714454, LOC109715805, LOC109719880

Pathway: Histidine biosynthesis I
Plant Reactome R-ACO-1119509; GO: L-histidine biosynthetic process (GO:0000105)

Parent pathway: Amino acid biosynthesis